One subsystem of EMBL GEMs Burkholderia pseudomallei K96243, a genome-scale metabolic model of Burkholderia pseudomallei K96243: 18 reactions and 34 genes.
The model file names no subsystems; reactions are grouped by the subsystem or pathway that their identifiers have in BiGG, VMH, KEGG or MetaCyc, so a group may be only a fragment of its pathway.

1. 3-deoxy-D-arabino-heptulosonate 7-phosphate synthetase, EC 2.5.1.54
   D-Erythrose 4-phosphate + H2O + Phosphoenolpyruvate => 2-Dehydro-3-deoxy-D-arabino-heptonate 7-phosphate + Phosphate  (cytosol)
   Genes: YP_109433.1 or YP_111304.1

2. 3-dehydroquinate synthase, EC 4.2.3.4
   2-Dehydro-3-deoxy-D-arabino-heptonate 7-phosphate => 3-Dehydroquinate + Phosphate  (cytosol)
   Genes: YP_109761.1

3. 3-dehydroquinate dehydratase, irreversible, EC 4.2.1.10
   3-Dehydroquinate => 3-Dehydroshikimate + H2O  (cytosol)
   Genes: YP_109576.1 or YP_110360.1

4. Shikimate dehydrogenase, EC 1.1.1.282
   3-Dehydroshikimate + H+ + NADPH <=> NADP+ + Shikimate  (cytosol)
   Genes: YP_109570.1 or YP_110361.1

5. Shikimate kinase, EC 2.7.1.71
   ATP + Shikimate => ADP + H+ + Shikimate 5-phosphate  (cytosol)
   Genes: YP_109762.1

6. 3-phosphoshikimate 1-carboxyvinyltransferase, EC 2.5.1.19
   Phosphoenolpyruvate + Shikimate 5-phosphate <=> 5-O-(1-Carboxyvinyl)-3-phosphoshikimate + Phosphate  (cytosol)
   Genes: YP_107312.1 or YP_107313.1 or YP_109113.2

7. Chorismate synthase, EC 4.2.3.5
   5-O-(1-Carboxyvinyl)-3-phosphoshikimate => Chorismate + Phosphate  (cytosol)
   Genes: YP_108560.1

8. Anthranilate synthase, EC 4.1.3.27
   Chorismate + L-Glutamine => Anthranilate + L-Glutamate + H+ + Pyruvate  (cytosol)
   Genes: YP_109131.1 or (YP_109420.1 and YP_109646.1) or (YP_109645.1 and YP_109646.1)

9. Anthranilate phosphoribosyltransferase, EC 2.4.2.18
   Anthranilate + 5-Phospho-alpha-D-ribose 1-diphosphate => Diphosphate + N-(5-Phospho-D-ribosyl)anthranilate  (cytosol)
   Genes: YP_107135.1 or YP_109647.1

10. Phosphoribosylanthranilate isomerase (irreversible), EC 5.3.1.24
   N-(5-Phospho-D-ribosyl)anthranilate => 1-(2-Carboxyphenylamino)-1-deoxy-D-ribulose 5-phosphate  (cytosol)
   Genes: YP_111705.2

11. Indole-3-glycerol-phosphate synthase, EC 4.1.1.48
   1-(2-Carboxyphenylamino)-1-deoxy-D-ribulose 5-phosphate + H+ => C'-(3-Indolyl)-glycerol 3-phosphate + CO2 + H2O  (cytosol)
   Genes: YP_109648.1

12. Tryptophan synthase (indoleglycerol phosphate), EC 4.2.1.20
   C'-(3-Indolyl)-glycerol 3-phosphate + L-Serine => Glyceraldehyde 3-phosphate + H2O + L-Tryptophan  (cytosol)
   Genes: YP_111702.1 and YP_111704.1

13. Phenylalanine transaminase, EC 2.6.1.9
   2-Oxoglutarate + L-Phenylalanine <=> L-Glutamate + Phenylpyruvate  (cytosol)
   Genes: YP_107418.1 or YP_107860.1 or YP_107945.1 or YP_108324.1 or YP_110375.1 or YP_110471.1 or YP_111473.1 or YP_111745.1 or YP_111814.1 or YP_112202.1

14. Tyrosine transaminase, EC 2.6.1.1, 2.6.1.5, 2.6.1.57
   2-Oxoglutarate + L-Tyrosine <=> 3-(4-Hydroxyphenyl)pyruvate + L-Glutamate  (cytosol)
   Genes: YP_107860.1 or YP_107945.1 or YP_108324.1 or YP_110375.1 or YP_110471.1 or YP_111473.1 or YP_111745.1 or YP_112202.1

15. Indolepyruvate ferredoxin oxidoreductase (phenylpyvurate)
   CoA + Phenylpyruvate + Ferredoxin (oxidized form 4:2) <=> CO2 + H+ + Phenylacetyl-CoA + Ferredoxin (reduced form 4:2)  (cytosol)

16. Chorismate mutase, EC 5.4.99.5
   Chorismate => Prephenate  (cytosol)
   Genes: YP_109114.1 or YP_109152.1

17. Prephenate dehydratase, EC 4.2.1.91
   H+ + Prephenate => CO2 + H2O + Phenylpyruvate  (cytosol)
   Genes: YP_109114.1

18. Tryptophan synthase (indole), EC 4.2.1.20
   Indole + L-Serine => H2O + L-Tryptophan  (cytosol)
   Genes: YP_111704.1

Subsystem: Tyrosine, Tryptophan, and Phenylalanine Metabolism